API5: predicted functional interactions
Reactome functional interaction network. Organism: Homo sapiens.

- API5 has a predicted functional interaction (classifier score) with DDX39A (0.90), DDX3X (0.89), HNRNPK (0.95), HNRNPU (0.88), NAA38 (0.91), NPM1 (0.88), RAD21 (0.89), RPS3A (0.88).